Organism: Pulveribacter suum. Proteins placed by automatic annotation (unreviewed entries).

Sub-pathway: prephenate from chorismate
Step 1 of 1: chorismate mutase (EC 5.4.99.5); prephenate dehydratase (EC 4.2.1.51). Genes: C7H73_09985 (A0A2P1NLU8)
  chorismate = prephenate [RHEA:13897]
  prephenate + H(+) = 3-phenylpyruvate + CO2 + H2O [RHEA:21648]

Pathway: prephenate biosynthesis (metabolic intermediate biosynthesis) in Pulveribacter suum.
